Phosphatidylcholine biosynthesis in Culex quinquefasciatus

Class: Phospholipid metabolism. Proteins placed by automatic annotation (unreviewed entries).

Other members. Genes: 6052245 (B0XFW5)
